Path2Models BMID000000141763: Butanoate metabolism
Organism: Leishmania major strain Friedlin
15 reactions and 16 genes.
The model assigns no subsystems; reactions are grouped by the KEGG pathway of their KEGG reaction, so a group may be only a fragment of its pathway. Arrows are two-way because the pipeline did not curate directions.

- H(+) + crotonoyl-CoA(4-) + FADH2 <=> H(+) + butanoyl-CoA + FAD in the intracellular. Butanoyl-CoA:oxygen 2-oxidoreductase (EC 1.3.3.6, 1.3.8.1, 1.3.8.7, 1.3.99.-, 1.3.99.2, 1.3.99.3), encoded by LMJF_06_0880 or LMJF_28_2510. KEGG R01175.
- H(+) + NADH(2-) + crotonoyl-CoA(4-) <=> butanoyl-CoA + NAD(+) in the intracellular. Butanoyl-CoA:(acceptor) 2,3-oxidoreductase (EC 1.3.1.44, 1.3.8.1, 1.3.99.2), encoded by LMJF_06_0880 or LMJF_28_2510. KEGG R01171.
- H(+) + NADH(2-) + acetoacetyl-CoA(4-) <=> (S)-3-hydroxybutanoyl-CoA(4-) + NAD(+) in the intracellular. (S)-3-Hydroxybutanoyl-CoA:NAD+ oxidoreductase (EC 1.1.1.157, 1.1.1.211, 1.1.1.35), encoded by LMJF_24_2030 or LMJF_36_1140. KEGG R01975.
- H(+) + acetoacetyl-CoA(4-) + NADPH <=> (S)-3-hydroxybutanoyl-CoA(4-) + NADP(+) in the intracellular. (S)-3-Hydroxybutanoyl-CoA:NADP+ oxidoreductase (EC 1.1.1.157, 1.1.1.35), encoded by LMJF_24_2030 or LMJF_36_1140. KEGG R01976.
- 2 H(+) + succinate(2-) + NADPH <=> 4-oxobutanoate + H2O + NADP(+) in the intracellular. Succinate-semialdehyde:NADP+ oxidoreductase (EC 1.2.1.16, 1.2.1.79), encoded by LMJF_36_1760. KEGG R00714.
- 2 H(+) + NADH(2-) + succinate(2-) <=> 4-oxobutanoate + H2O + NAD(+) in the intracellular. Succinate-semialdehyde:NAD+ oxidoreductase (EC 1.2.1.16, 1.2.1.24), encoded by LMJF_36_1760. KEGG R00713.
- H(+) + NADH(2-) + (R)-acetoin <=> (R,R)-butane-2,3-diol + NAD(+) in the intracellular. (R,R)-Butane-2,3-diol:NAD+ oxidoreductase (EC 1.1.1.4), no gene assigned. KEGG R02946.
- H(+) + NADH(2-) + butane-2,3-dione <=> (R)-acetoin + NAD(+) in the intracellular. (R)-Acetoin:NAD+ oxidoreductase (EC 1.1.1.303, 1.1.1.4, 1.1.1.5), no gene assigned. KEGG R02855.
- H(+) + 2-acetyllactate <=> CO(2) + (R)-acetoin in the intracellular. 2-Acetolactate carboxy-lyase (EC 4.1.1.5), no gene assigned. KEGG R02947, R02948.
- H(+) + CO(2) + reduced ferredoxin + acetyl-CoA(4-) <=> CoA + oxidized ferredoxin + pyruvate in the intracellular. pyruvate:ferredoxin 2-oxidoreductase (CoA-acetylating) (EC 1.2.7.-, 1.2.7.1), encoded by LMJF_18_1380 or LMJF_21_0550 or LMJF_25_1710 or LMJF_31_2640 or LMJF_31_2650 or GCVL-2 [LMJF_32_3310] or LMJF_36_2660. KEGG R01196.
- CoA + pyruvate <=> acetyl-CoA(4-) + formate in the intracellular. Acetyl-CoA:formate C-acetyltransferase (EC 1.97.1.4, 2.3.1.54), encoded by LMJF_18_1380 or LMJF_21_0550 or LMJF_25_1710 or LMJF_31_2640 or LMJF_31_2650 or GCVL-2 [LMJF_32_3310] or LMJF_36_2660. KEGG R00212.
- acetoacetate + acetyl-CoA(4-) <=> (3S)-3-hydroxy-3-methylglutaryl-CoA(5-) in the intracellular. (S)-3-hydroxy-3-methylglutaryl-CoA acetoacetate-lyase (acetyl-CoA-forming) (EC 4.1.3.4), no gene assigned. KEGG R01360.
- H(+) + 2 pyruvate <=> CO(2) + 2-acetyllactate in the intracellular. pyruvate:pyruvate acetaldehydetransferase (decarboxylating) (EC 2.2.1.6, 4.1.3.18), no gene assigned. KEGG R00006, R00226.
- acetoacetate + succinyl-CoA(5-) <=> acetoacetyl-CoA(4-) + succinate(2-) in the intracellular. succinyl-CoA:acetoacetate CoA-transferase (EC 2.8.3.5), encoded by LMJF_30_1930 or LMJF_30_1940 or LMJF_33_2340. KEGG R00410.
- succinate(2-) + Ubiquinone <=> Ubiquinol + fumarate(2-) in the intracellular. Succinate:ubiquinone oxidoreductase (EC 1.3.5.1), encoded by LMJF_24_1630. KEGG R02164.

Genes: LMJF_24_1630, LMJF_24_2030, LMJF_36_1140, LMJF_06_0880, LMJF_28_2510, LMJF_36_1760, LMJF_30_1930, LMJF_30_1940, LMJF_33_2340, LMJF_18_1380, LMJF_21_0550, LMJF_25_1710, LMJF_31_2640, LMJF_31_2650, GCVL-2, LMJF_36_2660